RNA biosynthesis > transcriptional regulation > transcription factor (LFY)
Zea mays, MapMan bin assignment (MapMan store resource 537)

Identifier: 15.5.37
Parent bin: RNA biosynthesis > transcriptional regulation

Genes assigned to this bin (2):
- LOC103645994 (probable transcription factor FL)
- LOC542098 (zea floricaula/leafy 1)
